N(7)-methylguanine-tRNA biosynthesis in Rubellimicrobium rubrum

Class: tRNA modification. Proteins placed by automatic annotation (unreviewed entries).

Member: tRNA (guanine(46)-N(7))-methyltransferase (EC 2.1.1.33). Genes: trmB (FHG66_12350, A0A5C4MUC1)
  guanosine(46) in tRNA + S-adenosyl-L-methionine = N(7)-methylguanosine(46) in tRNA + S-adenosyl-L-homocysteine [RHEA:42708]
